A KEGG organism pathway
Organism: Sphingomonas cannabina (Prokaryotes > Bacteria > Alphaproteobacteria > Sphingomonas)
Derived from the reference map by orthology, which does not show that the pathway is active here.

## Genes
rpoB (LZK98_15700): DNA-directed RNA polymerase subunit beta [K03043; EC 2.7.7.6]
rpoC (LZK98_15705): DNA-directed RNA polymerase subunit beta' [K03046; EC 2.7.7.6]
LZK98_18030: DNA-directed RNA polymerase subunit alpha [K03040; EC 2.7.7.6]
rpoZ (LZK98_02725): DNA-directed RNA polymerase subunit omega [K03060; EC 2.7.7.6]

This pathway is RNA polymerase - Sphingomonas cannabina.
KEGG pathway scab03020
Class: Genetic Information Processing > Transcription
